CDP-diacylglycerol biosynthesis in Hydrogenophaga aromaticivorans

Class: Phospholipid metabolism. Proteins placed by automatic annotation (unreviewed entries).

Sub-pathway: CDP-diacylglycerol from sn-glycerol 3-phosphate
Step 3 of 3: phosphatidate cytidylyltransferase (EC 2.7.7.41). Genes: F3K02_08240 (A0A7Y8GW95)
  a 1,2-diacyl-sn-glycero-3-phosphate + CTP + H(+) = a CDP-1,2-diacyl-sn-glycerol + diphosphate [RHEA:16229]
